Organism: Corynebacterium urealyticum DSM 7109. Proteins placed by automatic annotation (unreviewed entries).

Member: purine-nucleoside phosphorylase (EC 2.4.2.1). Genes: cu0441 (B1VF62)
  a purine 2'-deoxy-D-ribonucleoside + phosphate = a purine nucleobase + 2-deoxy-alpha-D-ribose 1-phosphate [RHEA:36431]

Pathway: purine nucleoside salvage (purine metabolism) in Corynebacterium urealyticum DSM 7109.
